Gut microbiome atlas model msp_0466: alpha-Linolenic acid metabolism
Organism: unclassified Sutterella (metagenomic species pangenome msp_0466)
3 reactions.
The model file names no subsystems; reactions are grouped by the subsystem or pathway that their identifiers have in BiGG, VMH, KEGG or MetaCyc, so a group may be only a fragment of its pathway.

1. rxn07679, EC 4.2.1.17, 4.2.1.74
   H2O + trans-2-Enoyl-OPC8-CoA => 3-Hydroxy-OPC8-CoA  (cytosol)

2. rxn07683, EC 4.2.1.17, 4.2.1.74
   H2O + trans-2-Enoyl-OPC6-CoA => 3-Hydroxy-OPC6-CoA  (cytosol)

3. rxn07687, EC 4.2.1.17, 4.2.1.74
   H2O + trans-2-Enoyl-OPC4-CoA => 3-Hydroxy-OPC4-CoA  (cytosol)